Organism: Dictyostelium discoideum

Inferred computationally, by protein orthology, from the curated human pathway; names of forms and residue numbers follow that pathway's proteins.

Steps:

(1) Slo3 Potassium Transport
Reaction: K+ [cytosol] → K+ [extracellular region]
Enzyme or catalyst: Slo3 Channel [plasma membrane], potassium channel activity
Where:
  Slo3 Channel = complex of 3 Homologues of KCNU1
  Homologues of KCNU1 = any of potA, kcnma1, KCNU1 (DDB_G0275169)
References, PMID: 17460039, 9452476

Members (3): DDB_G0275169, kcnma1, potA

These steps make up the pathway: Sperm Motility And Taxes
Reactome R-DDI-1300642; GO: sperm-egg recognition (GO:0035036)

Part of: Fertilization

References, PMID: 18725941, 22017176, 23453951